Inositol phosphate metabolism in Brevundimonas bacteroides DSM 4726
Subsystem of AGORA2 Brevundimonas bacteroides DSM 4726, a genome-scale metabolic model of Brevundimonas bacteroides DSM 4726, version 2.01. It holds 3 reactions and 1 gene.

- H2O + 1D-myo-inositol 1-phosphate(2-) -> myo-inositol + phosphate in the cytosol. Myo-Inositol 1-Phosphatase (EC 3.1.3.25), encoded by g.240103.CDS.1006.
- H2O + 1D-myo-inositol 3-phosphate(2-) -> myo-inositol + phosphate in the cytosol. Myo-Inositol 3-Phosphatase (EC 3.1.3.25), encoded by g.240103.CDS.1006.
- H2O + 1D-myo-inositol 4-phosphate(2-) -> myo-inositol + phosphate in the cytosol. Myo-Inositol 4-Phosphatase (EC 3.1.3.25), encoded by g.240103.CDS.1006.